DTTP biosynthesis in Bifidobacterium breve DSM 20213 = JCM 1192

Class: Pyrimidine metabolism. Proteins placed by automatic annotation (unreviewed entries).

Member: thymidylate synthase (EC 2.1.1.45). Genes: thyA (BIFBRE_04523, D4BQZ3)
  dUMP + (6R)-5,10-methylene-5,6,7,8-tetrahydrofolate = 7,8-dihydrofolate + dTMP [RHEA:12104]
